Amino sugar and nucleotide sugar metabolism - Globicatella sanguinis
KEGG pathway gsg00520
Organism: Globicatella sanguinis (Prokaryotes > Bacteria > Bacilli > Globicatella)
Genes are placed on KEGG's reference pathway by orthology. The organism may not use every step.
Only part of this genome's gene assignments is listed here.
Class: Metabolism > Glycan biosynthesis and metabolism

UDP-MurNAc biosynthesis, Fru-6P => UDP-MurNAc (module M00995, complete in this genome):
1) D-Fructose 6-phosphate => D-Glucosamine 6-phosphate. L-Glutamine + D-Fructose 6-phosphate <=> L-Glutamate + D-Glucosamine 6-phosphate (R00768, EC 2.6.1.16). Catalysed by glutamine---fructose-6-phosphate transaminase (isomerizing): glmS (CYJ72_010720).
2) D-Glucosamine 6-phosphate <=> alpha-D-Glucosamine 1-phosphate. alpha-D-Glucosamine 1-phosphate <=> D-Glucosamine 6-phosphate (R02060, EC 5.4.2.10). Catalysed by phosphoglucosamine mutase: glmM (CYJ72_007385).
3) alpha-D-Glucosamine 1-phosphate => N-Acetyl-alpha-D-glucosamine 1-phosphate. Acetyl-CoA + alpha-D-Glucosamine 1-phosphate <=> CoA + N-Acetyl-alpha-D-glucosamine 1-phosphate (R05332, EC 2.3.1.157). Catalysed by bifunctional UDP-N-acetylglucosamine pyrophosphorylase / glucosamine-1-phosphate N-acetyltransferase: glmU (CYJ72_006740).
4) N-Acetyl-alpha-D-glucosamine 1-phosphate => UDP-N-acetyl-alpha-D-glucosamine. UTP + N-Acetyl-alpha-D-glucosamine 1-phosphate <=> Diphosphate + UDP-N-acetyl-alpha-D-glucosamine (R00416, EC 2.7.7.23). Catalysed by bifunctional UDP-N-acetylglucosamine pyrophosphorylase / glucosamine-1-phosphate N-acetyltransferase: glmU.
5) UDP-N-acetyl-alpha-D-glucosamine => UDP-N-acetyl-3-(1-carboxyvinyl)-D-glucosamine. Reaction R00660.
6) UDP-N-acetyl-3-(1-carboxyvinyl)-D-glucosamine => UDP-N-acetylmuramate. UDP-N-acetylmuramate + NAD+ <=> UDP-N-acetyl-3-(1-carboxyvinyl)-D-glucosamine + NADH + H+ (R03191, EC 1.3.1.98). Catalysed by UDP-N-acetylmuramate dehydrogenase: murB (CYJ72_010580). Alternatively: UDP-N-acetylmuramate + NADP+ <=> UDP-N-acetyl-3-(1-carboxyvinyl)-D-glucosamine + NADPH + H+ (R03192, EC 1.3.1.98). Catalysed by UDP-N-acetylmuramate dehydrogenase: murB.

UDP-Glc biosynthesis, Glc => UDP-Glc (module M00549, complete in this genome):
1) alpha-D-Glucose => alpha-D-Glucose 6-phosphate. ATP + alpha-D-Glucose <=> ADP + alpha-D-Glucose 6-phosphate (R01786, EC 2.7.1.2). Catalysed by glucokinase: CYJ72_000615, CYJ72_009785, CYJ72_009865.
2) alpha-D-Glucose 6-phosphate <=> D-Glucose 1-phosphate. D-Glucose 1-phosphate <=> alpha-D-Glucose 6-phosphate (R00959, EC 5.4.2.2). Catalysed by phosphoglucomutase: CYJ72_006490.
3) D-Glucose 1-phosphate <=> UDP-glucose. UTP + D-Glucose 1-phosphate <=> Diphosphate + UDP-glucose (R00289, EC 2.7.7.9). Catalysed by UTP--glucose-1-phosphate uridylyltransferase: CYJ72_006635, galU (CYJ72_009740), galU (CYJ72_011330).

UDP-Gal biosynthesis, Gal => UDP-Gal (module M00554, complete in this genome):
1) alpha-D-Galactose => alpha-D-Galactose 1-phosphate. ATP + alpha-D-Galactose <=> ADP + alpha-D-Galactose 1-phosphate (R01092, EC 2.7.1.6). Catalysed by galactokinase: CYJ72_007590.
2) alpha-D-Galactose 1-phosphate <=> UDP-alpha-D-galactose. UDP-glucose + alpha-D-Galactose 1-phosphate <=> D-Glucose 1-phosphate + UDP-alpha-D-galactose (R00955, EC 2.7.7.12). Catalysed by UDPglucose--hexose-1-phosphate uridylyltransferase: galT (CYJ72_007340).

UDP-Galf biosynthesis, UDP-Glc => UDP-Galf (module M01004, complete in this genome):
1) UDP-glucose <=> UDP-alpha-D-galactose (R00291, EC 5.1.3.2). Catalysed by UDP-glucose 4-epimerase: galE (CYJ72_011355).
2) UDP-alpha-D-galactose <=> UDP-alpha-D-galactofuranose (R00505, EC 5.4.99.9). Catalysed by UDP-galactopyranose mutase: glf (CYJ72_004800), glf (CYJ72_009335).

Further reactions:
  D-Fructose 6-phosphate <=> D-Mannose 6-phosphate. D-Mannose 6-phosphate <=> D-Fructose 6-phosphate (R00772, EC 5.3.1.8). Catalysed by mannose-6-phosphate isomerase: manA (CYJ72_007625).
  N-Acetyl-D-glucosamine 6-phosphate => D-Glucosamine 6-phosphate. N-Acetyl-D-glucosamine 6-phosphate + H2O <=> D-Glucosamine 6-phosphate + Acetate (R02059, EC 3.5.1.25). Catalysed by N-acetylglucosamine-6-phosphate deacetylase: nagA (CYJ72_009895), nagA (CYJ72_010425).
  N-Acetyl-D-glucosamine => N-Acetyl-D-glucosamine 6-phosphate. Protein N(pi)-phospho-L-histidine + N-Acetyl-D-glucosamine <=> Protein histidine + N-Acetyl-D-glucosamine 6-phosphate (R05199, EC 2.7.1.193). Catalysed by sugar PTS system EIIA component: CYJ72_002465; N-acetylglucosamine PTS system EIICBA or EIICB component: nagE (CYJ72_005870).
  Chitobiose => N-Acetyl-D-glucosamine. Chitobiose + H2O <=> 2 N-Acetyl-D-glucosamine (R00022, EC 3.2.1.52). Catalysed by hexosaminidase: CYJ72_009675, CYJ72_010680.
  N-Acetylmuramic acid 6-phosphate <=> N-Acetyl-D-glucosamine 6-phosphate. (R)-Lactate + N-Acetyl-D-glucosamine 6-phosphate <=> N-Acetylmuramic acid 6-phosphate + H2O (R08555, EC 4.2.1.126). Catalysed by N-acetylmuramic acid 6-phosphate etherase: murQ (CYJ72_009720).
  N-Acetylmuramate => N-Acetylmuramic acid 6-phosphate. N-Acetylmuramate + Protein N(pi)-phospho-L-histidine <=> N-Acetylmuramic acid 6-phosphate + Protein histidine (R08559, EC 2.7.1.192). Catalysed by sugar PTS system EIIA component: CYJ72_002465.
  alpha-D-Glucose 6-phosphate <=> beta-D-Fructose 6-phosphate (R02740, EC 5.3.1.9). Catalysed by glucose-6-phosphate isomerase: CYJ72_004035.
  alpha-D-Glucose 6-phosphate <=> D-Fructose 6-phosphate (R13199, EC 5.3.1.9). Catalysed by glucose-6-phosphate isomerase: CYJ72_004035.
  D-Glucose 1-phosphate <=> ADP-glucose. ATP + D-Glucose 1-phosphate <=> Diphosphate + ADP-glucose (R00948, EC 2.7.7.27). Catalysed by glucose-1-phosphate adenylyltransferase: CYJ72_010880.
  UDP-L-arabinose <=> UDP-L-arabinofuranose (R09009, EC 5.4.99.9). Catalysed by UDP-galactopyranose mutase: glf.
  D-Mannose => D-Mannose 6-phosphate. Protein N(pi)-phospho-L-histidine + D-Mannose <=> Protein histidine + D-Mannose 6-phosphate (R02630, EC 2.7.1.191). Catalysed by mannose PTS system EIID component: CYJ72_003035.
  D-Glucose => alpha-D-Glucose 6-phosphate. Protein N(pi)-phospho-L-histidine + D-Glucose <=> Protein histidine + alpha-D-Glucose 6-phosphate (R02738, EC 2.7.1.199). Catalysed by sugar PTS system EIIA component: CYJ72_002465; glucose PTS system EIICBA or EIICB component: CYJ72_000505.
  N-Acetyl-D-galactosamine => N-Acetyl-D-galactosamine 6-phosphate. N-Acetyl-D-galactosamine + Protein N(pi)-phospho-L-histidine <=> N-Acetyl-D-galactosamine 6-phosphate + Protein histidine (R08366, EC 2.7.1.-). Catalysed by N-acetylgalactosamine PTS system EIIA component: CYJ72_009900; N-acetylgalactosamine PTS system EIIB component: agaV (CYJ72_009910); N-acetylgalactosamine PTS system EIIC component: CYJ72_009915; N-acetylgalactosamine PTS system EIID component: CYJ72_009920.
  D-Galactosamine => D-Galactosamine 6-phosphate. D-Galactosamine + Protein N(pi)-phospho-L-histidine <=> D-Galactosamine 6-phosphate + Protein histidine (R08367, EC 2.7.1.-). Catalysed by N-acetylgalactosamine PTS system EIIA component: CYJ72_009900.

Modules complete in this genome:
  UDP-Glc biosynthesis, Glc => UDP-Glc (M00549)
  UDP-Gal biosynthesis, Gal => UDP-Gal (M00554)
  UDP-GlcNAc biosynthesis, prokaryotes, Fru-6P => UDP-GlcNAc (M00909)
  UDP-MurNAc biosynthesis, Fru-6P => UDP-MurNAc (M00995)
  UDP-Galf biosynthesis, UDP-Glc => UDP-Galf (M01004)
